Organism: Streptococcus viridans. Proteins placed by automatic annotation (unreviewed entries).

Sub-pathway: FAD from FMN
Step 1 of 1: FAD synthase (EC 2.7.7.2); riboflavin kinase (EC 2.7.1.26). Genes: ribF (NCTC3166_00796, A0A447Z437)
  FMN + ATP + H(+) = FAD + diphosphate [RHEA:17237]
  riboflavin + ATP = FMN + ADP + H(+) [RHEA:14357]

Pathway: FAD biosynthesis (cofactor biosynthesis) in Streptococcus viridans.
